Pentose and glucuronate interconversion in Phaeodactylibacter xiamenensis

Class: Carbohydrate metabolism. Proteins placed by automatic annotation (unreviewed entries).

Member: mannonate dehydratase (EC 4.2.1.8). Genes: uxuA (IX84_19960, A0A098S3Y0)
  D-mannonate = 2-dehydro-3-deoxy-D-gluconate + H2O [RHEA:20097]
Member: glucuronate isomerase (EC 5.3.1.12). Genes: uxaC (IX84_19955, A0A098S3N7)
  aldehydo-D-galacturonate = keto-D-tagaturonate [RHEA:27702]
  D-glucuronate = D-fructuronate [RHEA:13049]
